Organism: Halococcus saccharolyticus DSM 5350. Proteins placed by automatic annotation (unreviewed entries).

Sub-pathway: UDP from UMP (UMPK route)
Step 1 of 1: UMP kinase (EC 2.7.4.22). Genes: pyrH (C449_12470, M0MDL5)
  UMP + ATP = UDP + ADP [RHEA:24400]

Sub-pathway: CTP from UDP
Step 2 of 2: CTP synthase (glutamine hydrolyzing) (EC 6.3.4.2). Genes: pyrG (C449_11073, M0MFE1)
  UTP + L-glutamine + ATP + H2O = CTP + L-glutamate + ADP + phosphate + 2 H(+) [RHEA:26426]
  L-glutamine + H2O = L-glutamate + NH4(+) [RHEA:15889]
  UTP + NH4(+) + ATP = CTP + ADP + phosphate + 2 H(+) [RHEA:16597]

Pathway: CTP biosynthesis via de novo pathway (pyrimidine metabolism) in Halococcus saccharolyticus DSM 5350.
